Organism: Canis familiaris

Inferred computationally, by protein orthology, from the curated human pathway; names of forms and residue numbers follow that pathway's proteins.

Steps:

1. TREX complex binds spliced, capped mRNA:CBC:EJC cotranscriptionally
Inputs: POLDIP3 + THO complex + CHTOP + Spliced mRNP + ATP + DDX39A,B + ALYREF, FYTTD1, LUZP4 + SARNP + ZC3H11A
Outputs: Spliced mRNA:CBC:EJC:TREX
Location: nucleoplasm
Where:
  THO complex = complex of THOC6, THOC7, THOC5, THOC2, THOC3, THOC1
  Spliced mRNP = complex of polyadenylated mRNA with spliced exons, Cap Binding Complex (CBC), DHX38, Ghost homologue of hTra2, Cleavage and Polyadenylation Complex, SRSF11, U2AF1,U2AF1L4, Ghost homologue of SRSF4, SRSF7, Ghost homologue of SRSF2, SRSF5, Ghost homologue of SRSF6, U2AF2, EJC, SRSF1, SRSF3, SRSF9, SLU7, CDC40
  Cap Binding Complex (CBC) = complex of A0A8I3PC57, NCBP1
  Cleavage and Polyadenylation Complex = complex of CSTF hexamer, Ghost homologue of PABPN1, CF II, PAPOLA, CF I, CPSF
  CSTF hexamer = complex of 2 CSTF heterotrimer
  CSTF heterotrimer = complex of CSTF2,CSTF2T, CSTF3, CSTF1
  CSTF2,CSTF2T = any of CSTF2, CSTF2T
  CF II = complex of CLP1, PCF11
  CF I = complex of CPSF6-2, CPSF6-1, CPSF7, NUDT21
  CPSF = complex of SYMPK, CPSF1, FIP1L1, WDR33, CPSF2, CPSF4, CPSF3
  U2AF1,U2AF1L4 = any of U2AF1, U2AF1L4
  EJC = complex of RNPS1, Ghost homologue of UPF3B, Core EJC, SRRM1, ALYREF
  Core EJC = complex of CASC3, EIF4A3(1-411), Magoh-Y14 complex
  Magoh-Y14 complex = complex of RBM8A, MAGOHB
  DDX39A,B = any of DDX39A, DDX39B
  ALYREF, FYTTD1, LUZP4 = any of ALYREF, FYTTD1, LUZP4
  Spliced mRNA:CBC:EJC:TREX = complex of polyadenylated mRNA with spliced exons, Cap Binding Complex (CBC), DHX38, TREX (DDX39B:ATP), Ghost homologue of hTra2, SRSF11, U2AF1,U2AF1L4, Ghost homologue of SRSF4, SRSF7, Ghost homologue of SRSF2, SRSF5, Ghost homologue of SRSF6, U2AF2, EJC, SRSF1, SRSF3, SRSF9, SLU7, CDC40
  TREX (DDX39B:ATP) = complex of POLDIP3, THO complex, CHTOP, ALYREF, FYTTD1, LUZP4, SARNP, DDX39B:ATP, ZC3H11A
  DDX39B:ATP = complex of ATP, DDX39A,B
References, PMID: 18411249, 15998806, 20573985, 11979277, 22928037, 24244187, 25662211, 18957205, 20844015, 17984224, 19836239, 22207203, 23299939, 12871933, 25836925, 17190602, 23222130, 21947206

Genes (sub-pathways included) (141): A0A8I3MLK6, A0A8I3MN89, A0A8I3MSU0, A0A8I3NRM8, A0A8I3NUE4, A0A8I3NY26, A0A8I3P431, A0A8I3PC57, A0A8I3PF62, A0A8I3PFZ3, A0A8I3QRP8, ALYREF, CASC3, CDC40, CHERP, CHTOP, CLP1, CPSF1, CPSF2, CPSF3, CPSF4, CPSF6, CPSF7, CSTF1, CSTF2, CSTF2T, CSTF3, DDX39A, DDX39B, DDX42, DDX46, DDX5, DHX38, DHX9, DNAJC8, EEF1G, EIF4A3, FIP1L1, FUS, FYTTD1, GTF2F1, GTF2F2, HNRNPA1, HNRNPA2B1, HNRNPD, HNRNPF, HNRNPH1, HNRNPH2, HNRNPL, HNRNPR, HNRNPU, HTATSF1, LOC100684762, LOC111098242, LOC119876466, LOC119876502, LOC119881680, LOC475399, LOC479011, LOC488909, LOC491817, LUZP4, MAGOHB, NCBP1, NUDT21, PAPOLA, PAPOLG, PCBP2, PCF11, PHF5A, POLDIP3, POLR2A, POLR2B, POLR2C, POLR2D, POLR2E, POLR2G, POLR2H, POLR2I, POLR2J, POLR2L, PPP1R8, PRPF40A, PTBP1, PUF60, RBBP6, RBM10, RBM17, RBM39, RBM5, RBM8A, RNPS1, RPS27A, SARNP, SF3A1, SF3A2, SF3A3, SF3B2, SF3B3, SF3B4, SF3B5, SLU7, SMNDC1, SNRNP70, SNRPA, SNRPA1, SNRPB, SNRPB2, SNRPC, SNRPD1, SNRPD2, SNRPD3, SNRPN, SRRM1, SRRM2, SRRT, SRSF1, SRSF10, SRSF11, SRSF12, SRSF3, SRSF5, SRSF7, SRSF9, SUGP1, SYMPK, TCERG1, THOC1, THOC2, THOC3, THOC5, THOC6, THOC7, TRA2B, U2AF1, U2AF1L4, U2AF2, U2SURP, UBA52, WDR33, ZC3H11A

Name of the pathway: mRNA 3'-end processing
Reactome R-CFA-72187; GO: mRNA 3'-end processing (GO:0031124)

Parent pathway: Processing of Capped Intron-Containing Pre-mRNA
Sub-pathways:
- mRNA Polyadenylation

References, PMID: 2408761, 10357856, 11909521, 10371034